A KEGG organism pathway
Organism: Mycolicibacterium mageritense (Prokaryotes > Bacteria > Actinomycetota > Mycolicibacterium)
The steps and any description are KEGG's general ones. This genome's genes are matched to them by orthology.

## Reaction sequence 1
1. L-Glutamyl-tRNA(Glu) => (S)-4-Amino-5-oxopentanoate. L-Glutamyl-tRNA(Glu) + NADPH + H+ <=> (S)-4-Amino-5-oxopentanoate + tRNA(Glu) + NADP+ (R04109, EC 1.2.1.70). Catalysed by glutamyl-tRNA reductase: hemA (MMAGJ_38620).
2. (S)-4-Amino-5-oxopentanoate => 5-Aminolevulinate. 5-Aminolevulinate <=> (S)-4-Amino-5-oxopentanoate (R02272, EC 5.4.3.8). Catalysed by glutamate-1-semialdehyde 2,1-aminomutase: MMAGJ_38440, hemL (MMAGJ_39200), MMAGJ_53060.
3. 5-Aminolevulinate => Porphobilinogen. 2 5-Aminolevulinate <=> Porphobilinogen + 2 H2O (R00036, EC 4.2.1.24). Catalysed by porphobilinogen synthase: hemB (MMAGJ_38650).
4. Porphobilinogen => Hydroxymethylbilane. 4 Porphobilinogen + H2O <=> Hydroxymethylbilane + 4 Ammonia (R00084, EC 2.5.1.61). Catalysed by hydroxymethylbilane synthase: hemC (MMAGJ_38630).
5. Hydroxymethylbilane => Uroporphyrinogen III. Hydroxymethylbilane <=> Uroporphyrinogen III + H2O (R03165, EC 4.2.1.75). Catalysed by uroporphyrinogen-III synthase: MMAGJ_17780; uroporphyrinogen III methyltransferase / synthase: hemD (MMAGJ_38640).
6. Uroporphyrinogen III => Coproporphyrinogen III. Uroporphyrinogen III <=> Coproporphyrinogen III + 4 CO2 (R03197, EC 4.1.1.37). Catalysed by uroporphyrinogen decarboxylase: hemE (MMAGJ_58340).
7. Coproporphyrinogen III => Coproporphyrin III. Coproporphyrinogen III + 3 Oxygen <=> Coproporphyrin III + 3 Hydrogen peroxide (R04178, EC 1.3.3.15). Catalysed by protoporphyrinogen/coproporphyrinogen III oxidase: hemG (MMAGJ_58350).
8. Coproporphyrin III => Fe-coproporphyrin III. Fe-coproporphyrin III + 2 H+ <=> Coproporphyrin III + Fe2+ (R11329, EC 4.99.1.9). Catalysed by protoporphyrin/coproporphyrin ferrochelatase: hemH (MMAGJ_61620).
9. Fe-coproporphyrin III => Heme. Fe-coproporphyrin III + 2 Hydrogen peroxide <=> Heme + 2 CO2 + 4 H2O (R11522, EC 1.3.98.5). Catalysed by hydrogen peroxide-dependent heme synthase: MMAGJ_58360.

## Reaction sequence 2
1. L-Glutamyl-tRNA(Glu) => (S)-4-Amino-5-oxopentanoate. Reaction R04109 (hemA), as in step 1 of reaction sequence 1.
2. (S)-4-Amino-5-oxopentanoate => 5-Aminolevulinate. Reaction R02272 (MMAGJ_38440, hemL, MMAGJ_53060), as in step 2 of reaction sequence 1.
3. 5-Aminolevulinate => Porphobilinogen. Reaction R00036 (hemB), as in step 3 of reaction sequence 1.
4. Porphobilinogen => Hydroxymethylbilane. Reaction R00084 (hemC), as in step 4 of reaction sequence 1.
5. Hydroxymethylbilane => Uroporphyrinogen III. Reaction R03165 (MMAGJ_17780, hemD), as in step 5 of reaction sequence 1.
6. Uroporphyrinogen III => Precorrin 2. 2 S-Adenosyl-L-methionine + Uroporphyrinogen III <=> 2 S-Adenosyl-L-homocysteine + Precorrin 2 (R03194, EC 2.1.1.107). Catalysed by uroporphyrin-III C-methyltransferase / precorrin-2 dehydrogenase / sirohydrochlorin ferrochelatase: cobA (MMAGJ_56060); uroporphyrinogen III methyltransferase / synthase: hemD.
7. Precorrin 2 => Sirohydrochlorin. Precorrin 2 + NAD+ <=> Sirohydrochlorin + NADH + H+ (R03947, EC 1.3.1.76). Catalysed by uroporphyrin-III C-methyltransferase / precorrin-2 dehydrogenase / sirohydrochlorin ferrochelatase: cobA.
8. Sirohydrochlorin => Siroheme. Siroheme + 2 H+ <=> Fe2+ + Sirohydrochlorin (R02864, EC 4.99.1.4). Catalysed by uroporphyrin-III C-methyltransferase / precorrin-2 dehydrogenase / sirohydrochlorin ferrochelatase: cobA.

## Reaction sequence 3
1. Uroporphyrinogen III => Precorrin 2. Reaction R03194 (cobA, hemD), as in step 6 of reaction sequence 2.
2. Precorrin 2 => Precorrin 3A. S-Adenosyl-L-methionine + Precorrin 2 <=> S-Adenosyl-L-homocysteine + Precorrin 3A + H+ (R03948, EC 2.1.1.130). Catalysed by precorrin-2 C20-methyltransferase / precorrin-3B C17-methyltransferase: MMAGJ_70720.
3. Precorrin 3A => Precorrin 3B. Precorrin 3A + Oxygen + NADH + H+ <=> Precorrin 3B + NAD+ + H2O (R05217, EC 1.14.13.83). Catalysed by precorrin-3B synthase: cobG (MMAGJ_70700).
4. Precorrin 3B => Precorrin 4. S-Adenosyl-L-methionine + Precorrin 3B <=> S-Adenosyl-L-homocysteine + Precorrin 4 (R05180, EC 2.1.1.131). Catalysed by precorrin-2 C20-methyltransferase / precorrin-3B C17-methyltransferase: MMAGJ_70720.
5. Precorrin 4 => Precorrin 5. S-Adenosyl-L-methionine + Precorrin 4 <=> S-Adenosyl-L-homocysteine + Precorrin 5 (R05181, EC 2.1.1.133). Catalysed by precorrin-4/cobalt-precorrin-4 C11-methyltransferase: cobM (MMAGJ_70750).
6. Precorrin 5 => Precorrin 6X. Precorrin 6X + Acetate + S-Adenosyl-L-homocysteine <=> Precorrin 5 + S-Adenosyl-L-methionine + H2O (R05219, EC 2.1.1.152). Catalysed by precorrin-6A synthase: cobF (MMAGJ_09200).
7. Precorrin 6X => Precorrin 6Y. Precorrin 6Y + NADP+ <=> Precorrin 6X + NADPH + H+ (R05150, EC 1.3.1.54). Catalysed by precorrin-6A/cobalt-precorrin-6A reductase: cobK (MMAGJ_70740).
8. Precorrin 6Y => Precorrin 8X. 2 S-Adenosyl-L-methionine + Precorrin 6Y <=> 2 S-Adenosyl-L-homocysteine + Precorrin 8X + CO2 (R05149, EC 2.1.1.132). Catalysed by precorrin-6B C5,15-methyltransferase / cobalt-precorrin-6B C5,C15-methyltransferase: cobL (MMAGJ_70760).
9. Precorrin 8X <=> Hydrogenobyrinate (R05177, EC 5.4.99.61). Catalysed by precorrin-8X/cobalt-precorrin-8 methylmutase: cobH (MMAGJ_70710).
10. Hydrogenobyrinate => Hydrogenobyrinate a,c diamide. Hydrogenobyrinate + 2 L-Glutamine + 2 ATP + 2 H2O <=> Hydrogenobyrinate a,c diamide + 2 Orthophosphate + 2 L-Glutamate + 2 ADP (R05224, EC 6.3.5.9). Catalysed by cobyrinic acid a,c-diamide synthase: cobB_1 (MMAGJ_56050).
11. Hydrogenobyrinate a,c diamide => Cob(II)yrinate a,c diamide. Hydrogenobyrinate a,c diamide + Cobalt ion + ATP + H2O <=> Cob(II)yrinate a,c diamide + Orthophosphate + ADP + H+ (R05227, EC 6.6.1.2). Catalysed by cobaltochelatase CobN: cobN (MMAGJ_70640).

## Reaction sequence 4 (genes listed for only part of it)
1. L-Glutamate => L-Glutamyl-tRNA(Glu). tRNA(Glu) + L-Glutamate + ATP <=> L-Glutamyl-tRNA(Glu) + Diphosphate + AMP (R05578, EC 6.1.1.17). Catalysed by glutamyl-tRNA synthetase: gltX_1 (MMAGJ_30360), gltX_2 (MMAGJ_53680).
2. L-Glutamyl-tRNA(Glu) => (S)-4-Amino-5-oxopentanoate. Reaction R04109 (hemA), as in step 1 of reaction sequence 1.
3. (S)-4-Amino-5-oxopentanoate => 5-Aminolevulinate. Reaction R02272 (MMAGJ_38440, hemL, MMAGJ_53060), as in step 2 of reaction sequence 1.
4. 5-Aminolevulinate => Porphobilinogen. Reaction R00036 (hemB), as in step 3 of reaction sequence 1.
5. Porphobilinogen => Hydroxymethylbilane. Reaction R00084 (hemC), as in step 4 of reaction sequence 1.
6. Hydroxymethylbilane => Uroporphyrinogen III. Reaction R03165 (MMAGJ_17780, hemD), as in step 5 of reaction sequence 1.
7. Uroporphyrinogen III => Coproporphyrinogen III. Reaction R03197 (hemE), as in step 6 of reaction sequence 1.
8. Coproporphyrinogen III => Protoporphyrinogen IX. Reaction R03220 or R06895. No gene is listed for this step.
9. Protoporphyrinogen IX => Protoporphyrin. Protoporphyrinogen IX + 3 Oxygen <=> Protoporphyrin + 3 Hydrogen peroxide (R03222, EC 1.3.3.4). Catalysed by protoporphyrinogen/coproporphyrinogen III oxidase: hemG.
10. Protoporphyrin => Heme. Protoporphyrin + Fe2+ <=> Heme + 2 H+ (R00310, EC 4.98.1.1). Catalysed by protoporphyrin/coproporphyrin ferrochelatase: hemH.

## Reaction sequence 5 (genes listed for only part of it)
1. Cob(II)yrinate a,c diamide => Adenosyl cobyrinate a,c diamide. 2 ATP + 2 Cob(II)yrinate a,c diamide + [Reduced NADPH---hemoprotein reductase] <=> 2 Triphosphate + 2 Adenosyl cobyrinate a,c diamide + [Oxidized NADPH---hemoprotein reductase] (R12184, EC 2.5.1.17). Catalysed by cob(I)alamin adenosyltransferase: MMAGJ_01970; cob(I)alamin adenosyltransferase: cobO (MMAGJ_56040).
2. Adenosyl cobyrinate a,c diamide => Adenosyl cobyrinate hexaamide. Adenosyl cobyrinate a,c diamide + 4 L-Glutamine + 4 ATP + 4 H2O <=> Adenosyl cobyrinate hexaamide + 4 L-Glutamate + 4 Orthophosphate + 4 ADP (R05225, EC 6.3.5.10). Catalysed by adenosylcobyric acid synthase: cobQ (MMAGJ_55820).
3. Adenosyl cobyrinate hexaamide => Adenosyl cobinamide. Reaction R07302. No gene is listed for this step.
4. Adenosyl cobinamide => Adenosyl cobinamide phosphate. Adenosyl cobinamide + ATP <=> Adenosyl cobinamide phosphate + ADP (R05221, EC 2.7.1.156). Catalysed by adenosylcobinamide kinase / adenosylcobinamide-phosphate guanylyltransferase: cobU (MMAGJ_72420). Alternatively: Adenosyl cobinamide + GTP <=> Adenosyl cobinamide phosphate + GDP (R06558, EC 2.7.1.156). Catalysed by adenosylcobinamide kinase / adenosylcobinamide-phosphate guanylyltransferase: cobU.
5. Adenosyl cobinamide phosphate => Adenosine-GDP-cobinamide. Adenosyl cobinamide phosphate + GTP <=> Adenosine-GDP-cobinamide + Diphosphate (R05222, EC 2.7.7.62). Catalysed by adenosylcobinamide kinase / adenosylcobinamide-phosphate guanylyltransferase: cobU.
6. New starting compound: Dimethylbenzimidazole => N1-(5-Phospho-alpha-D-ribosyl)-5,6-dimethylbenzimidazole. Nicotinate D-ribonucleotide + Dimethylbenzimidazole <=> Nicotinate + N1-(5-Phospho-alpha-D-ribosyl)-5,6-dimethylbenzimidazole + H+ (R04148, EC 2.4.2.21). Catalysed by nicotinate-nucleotide--dimethylbenzimidazole phosphoribosyltransferase: cobT (MMAGJ_72430).
7. N1-(5-Phospho-alpha-D-ribosyl)-5,6-dimethylbenzimidazole => alpha-Ribazole. N1-(5-Phospho-alpha-D-ribosyl)-5,6-dimethylbenzimidazole + H2O <=> alpha-Ribazole + Orthophosphate (R04594, EC 3.1.3.73). Catalysed by ribonuclease H / adenosylcobalamin/alpha-ribazole phosphatase: MMAGJ_72790.
8. Adenosine-GDP-cobinamide + alpha-Ribazole => Cobamide coenzyme. Cobamide coenzyme + GMP <=> Adenosine-GDP-cobinamide + alpha-Ribazole (R05223, EC 2.7.8.26). Catalysed by adenosylcobinamide-GDP ribazoletransferase: cobS (MMAGJ_72440).

## Further reactions
Cobalt-sirohydrochlorin => Cobalt-factor III. Cobalt-sirohydrochlorin + S-Adenosyl-L-methionine <=> Cobalt-factor III + S-Adenosyl-L-homocysteine (R05808, EC 2.1.1.151). Catalysed by precorrin-2 C20-methyltransferase / precorrin-3B C17-methyltransferase: MMAGJ_70720.
Cobalt-precorrin 4 => Cobalt-precorrin 5A. Cobalt-precorrin 4 + S-Adenosyl-L-methionine <=> Cobalt-precorrin 5A + S-Adenosyl-L-homocysteine (R05810, EC 2.1.1.271). Catalysed by precorrin-4/cobalt-precorrin-4 C11-methyltransferase: cobM.
Cobalt-precorrin 6 => Cobalt-dihydro-precorrin 6. Cobalt-precorrin 6 + NADH + H+ <=> Cobalt-dihydro-precorrin 6 + NAD+ (R05812, EC 1.3.1.106). Catalysed by precorrin-6A/cobalt-precorrin-6A reductase: cobK.
Cobalt-dihydro-precorrin 6 => Cobalt-precorrin 7. Cobalt-dihydro-precorrin 6 + S-Adenosyl-L-methionine <=> Cobalt-precorrin 7 + S-Adenosyl-L-homocysteine + CO2 (R07774, EC 2.1.1.196). Catalysed by precorrin-6B C5,15-methyltransferase / cobalt-precorrin-6B C5,C15-methyltransferase: cobL.
Cobalt-precorrin 7 => Cobalt-precorrin 8. Cobalt-precorrin 7 + S-Adenosyl-L-methionine <=> Cobalt-precorrin 8 + S-Adenosyl-L-homocysteine (R07775, EC 2.1.1.289). Catalysed by precorrin-6B C5,15-methyltransferase / cobalt-precorrin-6B C5,C15-methyltransferase: cobL.
Cobalt-precorrin 8 <=> Cobyrinate (R05814, EC 5.4.99.60). Catalysed by precorrin-8X/cobalt-precorrin-8 methylmutase: cobH.
Cobyrinate => Cob(II)yrinate a,c diamide. Cobyrinate + 2 L-Glutamine + 2 ATP + 2 H2O <=> Cob(II)yrinate a,c diamide + 2 L-Glutamate + 2 ADP + 2 Orthophosphate (R05815, EC 6.3.5.11). Catalysed by cobyrinic acid a,c-diamide synthase: cobB_1.
Cob(I)yrinate a,c diamide => Adenosyl cobyrinate a,c diamide. Cob(I)yrinate a,c diamide + ATP <=> Adenosyl cobyrinate a,c diamide + Triphosphate (R05220, EC 2.5.1.17). Catalysed by cob(I)alamin adenosyltransferase: MMAGJ_01970; cob(I)alamin adenosyltransferase: cobO.
Uroporphyrinogen I => Coproporphyrinogen I. Uroporphyrinogen I <=> Coproporphyrinogen I + 4 CO2 (R04972, EC 4.1.1.37). Catalysed by uroporphyrinogen decarboxylase: hemE.
Protoporphyrin => Magnesium protoporphyrin. ATP + Protoporphyrin + Magnesium cation + H2O <=> ADP + Orthophosphate + Magnesium protoporphyrin + 2 H+ (R03877, EC 6.6.1.1). Catalysed by magnesium chelatase subunit D: MMAGJ_56030; magnesium chelatase subunit I: MMAGJ_08720.
Fe2+ => Fe3+. Oxygen + 4 Fe2+ + 4 H+ <=> 4 Fe3+ + 2 H2O (R00078, EC 1.16.3.1). Catalysed by bacterioferritin: bfr (MMAGJ_65900); bacterioferritin B: bfrB (MMAGJ_28060).
Biliverdin => Bilirubin. Bilirubin + Oxidised coenzyme F420-(gamma-Glu)n <=> Biliverdin + Reduced coenzyme F420-(gamma-Glu)n (R12481, EC 1.3.98.-). Catalysed by F420H(2)-dependent biliverdin reductase: MMAGJ_70780.
Heme => Heme O. Heme + H2O + trans,trans-Farnesyl diphosphate <=> Heme O + Diphosphate (R07411, EC 2.5.1.141). Catalysed by heme o synthase: ctaB (MMAGJ_61210).
Heme O => Heme A. Heme O + H2O + 2 Acceptor <=> Heme A + 2 Reduced acceptor (R07412, EC 1.17.99.9). Catalysed by heme a synthase: MMAGJ_61340.
Heme => Biliverdin + Fe2+. Heme + 6 Reduced ferredoxin + 3 Oxygen + 6 H+ <=> Biliverdin + Fe2+ + CO + 6 Oxidized ferredoxin + 3 H2O (R11579, EC 1.14.15.20). Catalysed by heme oxygenase (biliverdin-producing, ferredoxin): MMAGJ_23120.
Heme => Biliverdin-IX-delta + Fe2+. Heme + 3 Reduced acceptor + 3 Oxygen <=> Biliverdin-IX-delta + CO + Fe2+ + 3 Acceptor + 3 H2O (R11816, EC 1.14.99.58). Catalysed by heme oxygenase (biliverdin-IX-beta and delta-forming): MMAGJ_27310.
Heme => Biliverdin-IX-beta + Fe2+. Heme + 3 Reduced acceptor + 3 Oxygen <=> Biliverdin-IX-beta + CO + Fe2+ + 3 Acceptor + 3 H2O (R11817, EC 1.14.99.58). Catalysed by heme oxygenase (biliverdin-IX-beta and delta-forming): MMAGJ_27310.
Cob(I)alamin => Cobamide coenzyme. ATP + Cob(I)alamin <=> Triphosphate + Cobamide coenzyme (R01492, EC 2.5.1.17). Catalysed by cob(I)alamin adenosyltransferase: MMAGJ_01970; cob(I)alamin adenosyltransferase: cobO.
Cobinamide => Adenosyl cobinamide. ATP + Cobinamide <=> Triphosphate + Adenosyl cobinamide (R07268, EC 2.5.1.17). Catalysed by cob(I)alamin adenosyltransferase: MMAGJ_01970; cob(I)alamin adenosyltransferase: cobO.

## Compounds on the reference map, across all species
L-Glutamate; Heme; Glycine; L-Threonine; Cobamide coenzyme; 5-Aminolevulinate; Bilirubin; Biliverdin; Cytochrome c; Cob(II)alamin; Siroheme; Cob(I)alamin; Porphobilinogen; Aquacob(III)alamin; Hydroxymethylbilane; Uroporphyrinogen III; Protoporphyrinogen IX; Hemoglobin; Chlorophyllide; Protoporphyrin; Precorrin 2; Uroporphyrin III; 4,5-Dioxopentanoate; Cyanocobalamin; Protochlorophyllide; L-Glutamyl-tRNA(Glu); Transferrin[Fe(II)]2; Dimethylbenzimidazole; Transferrin[Fe(III)]2; (R)-1-Aminopropan-2-ol; Coproporphyrinogen III; Aminoimidazole ribotide; Magnesium protoporphyrin; (S)-4-Amino-5-oxopentanoate; D-1-Aminopropan-2-ol O-phosphate; Magnesium protoporphyrin monomethyl ester; N1-(5-Phospho-alpha-D-ribosyl)-5,6-dimethylbenzimidazole; Chlorophyll a; Chlorophyll b; Uroporphyrinogen I; Uroporphyrin I; Coproporphyrinogen I; Coproporphyrin I; Coproporphyrin III; Precorrin 3A; Cobyrinate; Cobinamide; alpha-Ribazole; Coenzyme F430; Sirohydrochlorin; Apoferritin; Apotransferrin; Oxyhemoglobin; Myoglobin; Cytochrome a; Catalase; Peroxidase; (3Z)-Phycocyanobilin; Bilirubin beta-diglucuronide; L-Urobilinogen; I-Urobilinogen; D-Urobilinogen; L-Urobilin; Urobilin; D-Urobilin; Pheophytin a; Bacteriopheophytin; (3Z)-Phycoerythrobilin; (3Z)-Phytochromobilin; Precorrin 6Y; Precorrin 6X; Hydrogenobyrinate; Precorrin 3B; Precorrin 4; Precorrin 8X; Precorrin 5; Hydrogenobyrinate a,c diamide; Cob(II)yrinate a,c diamide; Cob(I)yrinate a,c diamide; Adenosyl cobyrinate a,c diamide; Adenosyl cobyrinate hexaamide; Adenosyl cobinamide; Adenosyl cobinamide phosphate; Adenosine-GDP-cobinamide; Bacteriochlorophyll a; Bacteriochlorophyll b; Cobalt-sirohydrochlorin; Cobalt-precorrin 4; Cobalt-precorrin 6; Cobalt-dihydro-precorrin 6; Cobalt-precorrin 8; 15,16-Dihydrobiliverdin; 13(1)-Hydroxy-magnesium-protoporphyrin IX 13-monomethyl ester; 13(1)-Oxo-magnesium-protoporphyrin IX 13-monomethyl ester; Divinylprotochlorophyllide; Divinyl chlorophyllide a; Divinylchlorophyll a; Zn-Bacteriochlorophyll a; L-Threonine O-3-phosphate; Fe2+; Fe3+; Heme A; Heme O; Cobalt-precorrin 5A; Cobalt-precorrin 5B; Cobalt-precorrin 7; 7(1)-Hydroxychlorophyllide a; Chlorophyllide b; Cobalt-factor III; Pheophorbide a; Red chlorophyll catabolite; Pyropheophorbide a; Primary fluorescent chlorophyll catabolite; 7(1)-Hydroxychlorophyll a; 3-Vinylbacteriochlorophyllide a; 3-Hydroxyethylbacteriochlorophyllide a; 3-Hydroxyethylchlorophyllide a; Bacteriochlorophyllide a; Bacteriochlorophyllide b; 8-Ethyl-12-methyl-3-vinylbacteriochlorophyllide d; Bacteriochlorophyllide d; Bacteriochlorophyllide c; Bacteriochlorophyll d; Bacteriochlorophyll c; Ferritin; 5-Oxo-delta-bilirubin; Geranylgeranyl bacteriochlorophyllide a; Fe-coproporphyrin III; 8,12-Diethyl-3-vinylbacteriochlorophyllide d; 12-Ethyl-8-propyl-3-vinylbacteriochlorophyllide d; 12-Ethyl-8-isobutyl-3-vinylbacteriochlorophyllide d; 8-Ethyl-12-methylbacteriochlorophyllide d; 8,12-Diethylbacteriochlorophyllide d; 12-Ethyl-8-propylbacteriochlorophyllide d; 12-Ethyl-8-isobutylbacteriochlorophyllide d; Geranylgeranyl bacteriochlorophyllide b; Nickel-sirohydrochlorin; Nickel-sirohydrochlorin a,c-diamide; 15,17(3)-Seco-F430-17(3)-acid; Bacteriochlorophyllide e; Biliverdin-IX-delta; Biliverdin-IX-beta; 5-Hydroxybenzimidazole; 12,18-Didecarboxysiroheme; Dihydro-heme d1; Heme d1; 5-Methoxybenzimidazole; 5-Methoxy-6-methylbenzimidazole

This pathway is Porphyrin metabolism - Mycolicibacterium mageritense.
KEGG pathway mmat00860
Class: Metabolism > Metabolism of cofactors and vitamins

Porphyrins are a group of chemical compounds with the backbone ring structure consisting of four linked pyrrole units. Metal complexes of porphyrins, as well as those of corrinoids with the one-carbon shorter ring structure, play important biological roles. They include iron-containing heme, magnesium-containing chlorophyll, nickel-containing coenzyme F430 and cobalt-containing cobamide (such as vitamin B12 coenzyme) as shown in this map.

## Modules complete in this genome
Siroheme biosynthesis, glutamyl-tRNA => siroheme (M00846)
Heme biosynthesis, bacteria, glutamyl-tRNA => coproporphyrin III => heme (M00926)

## Related pathways
Purine metabolism; Alanine, aspartate and glutamate metabolism; Glycine, serine and threonine metabolism; Riboflavin metabolism
